Lipoprotein biosynthesis (signal peptide cleavage) in Sphingomonas crocodyli

Class: Protein modification. Proteins placed by automatic annotation (unreviewed entries).

Other members. Genes: lspA (EOD43_00160, A0A437M414)
